Riboflavin/FAD biosynthesis in Candidatus Rickettsiella viridis Ap-RA04

Genome GCF_003966755.1 (Gammaproteobacteria); 7 of 12 orthologous groups present.

- ribA, GTP cyclohydrolase II (COG0807; EC 3.5.4.25): DMP02_RS01525 (WP_126322343.1, 403 aa)
- RibD1, Diaminohydroxyphosphoribosylaminopyrimidine deaminase (COG0117; EC 3.5.4.26): DMP02_RS01530 (WP_126322344.1, 376 aa)
- RibD2, 5-amino-6-(5-phosphoribosylamino)uracil reductase (COG1985; EC 1.1.1.193): DMP02_RS01530 (WP_126322344.1, 376 aa)
- RibB, 3,4-dihydroxy-2-butanone 4-phosphate synthase (COG0108; EC 4.1.99.12): DMP02_RS01525 (WP_126322343.1, 403 aa)
- RibE, 6,7-dimethyl-8-ribityllumazine synthase (COG0054; EC 2.5.1.78): DMP02_RS01520 (WP_126322342.1, 162 aa)
- RibC, Riboflavin synthase (COG0307; EC 2.5.1.9): DMP02_RS06405 (WP_126323313.1, 217 aa)
- RibF1, FAD synthase (COG0196; EC 2.7.7.2): DMP02_RS01500 (WP_232019587.1, 353 aa)
Not found in this genome: gch3 (COG2429), ArfB (COG1402), RibCA (COG1731), RifK (COG1339), RibL (COG0615)
